Arachidonic acid metabolism - Antennarius striatus (striated frogfish)
KEGG pathway astr00590
Organism: Antennarius striatus (striated frogfish) (Eukaryotes > Animals > Fishes > other Teleostei)
Derived from the reference map by orthology, which does not show that the pathway is active here.
Class: Metabolism > Lipid metabolism

Reactions
Phosphatidylcholine <=> Arachidonate. Phosphatidylcholine + H2O <=> 1-Acyl-sn-glycero-3-phosphocholine + Arachidonate (R01317, EC 3.1.1.4). Catalysed by secretory phospholipase A2: pla2g1b (137592848), proca1 (137597042), 137600079, pla2g12a (137600481), pla2g12b (137604244), pla2g3 (137608518), 137608613, pla2g10 (137609704); phospholipase B1, membrane-associated: 137610988, si:dkey-177p2.18 (137611103), 137613763; cytosolic phospholipase A2: pla2g4ab (137598523), pla2g4f.1 (137603783), 137609756; calcium-independent phospholipase A2: pla2g6 (137600700); HRAS-like suppressor 3: plaat1l (137591281), 137602489, 137608906.
Arachidonate => Prostaglandin G2. Arachidonate + 2 Oxygen <=> Prostaglandin G2 (R01590, EC 1.14.99.1). Catalysed by prostaglandin-endoperoxide synthase 1: 137592169, ptgs1 (137592310), pdcl (137608063); prostaglandin-endoperoxide synthase 2: ptgs2b (137598524).
Prostaglandin G2 => Prostaglandin H2. Prostaglandin H2 + Acceptor + H2O <=> Prostaglandin G2 + Reduced acceptor (R00073, EC 1.14.99.1). Catalysed by prostaglandin-endoperoxide synthase 1: 137592169, ptgs1, pdcl; prostaglandin-endoperoxide synthase 2: ptgs2b.
Prostaglandin F2alpha => 15-Keto-prostaglandin F2alpha. Prostaglandin F2alpha + NAD+ <=> 15-Keto-prostaglandin F2alpha + NADH + H+ (R02683, EC 1.1.1.141). Catalysed by 15-hydroxyprostaglandin dehydrogenase (NAD): hpgd (137599749), 137606363, 137606365.
Prostaglandin H2 <=> Prostaglandin E2 (R02265, EC 5.3.99.3). Catalysed by microsomal prostaglandin-E synthase 2: ptgesl (137592510); microsomal prostaglandin-E synthase 1: ptges (137608116); cytosolic prostaglandin-E synthase: ptges3b (137606872), ptges3a (137614123).
Prostaglandin E2 => (5Z,13E)-11alpha-Hydroxy-9,15-dioxoprost-5,13-dienoate. Prostaglandin E2 + NAD+ <=> (5Z,13E)-11alpha-Hydroxy-9,15-dioxoprost-5,13-dienoate + NADH + H+ (R02580, EC 1.1.1.141). Catalysed by 15-hydroxyprostaglandin dehydrogenase (NAD): hpgd, 137606363, 137606365.
(5Z,13E)-11alpha-Hydroxy-9,15-dioxoprost-5,13-dienoate => (5Z)-11alpha-Hydroxy-9,15-dioxoprostanoate. (5Z)-11alpha-Hydroxy-9,15-dioxoprostanoate + NAD+ <=> (5Z,13E)-11alpha-Hydroxy-9,15-dioxoprost-5,13-dienoate + NADH + H+ (R04556, EC 1.3.1.48). Catalysed by prostaglandin reductase 3: 137601457; prostaglandin reductase 1: 137590526; prostaglandin reductase 2: ptgr2 (137611056).
(5Z,13E)-11alpha-Hydroxy-9,15-dioxoprost-5,13-dienoate => (5Z)-11alpha-Hydroxy-9,15-dioxoprostanoate. (5Z)-11alpha-Hydroxy-9,15-dioxoprostanoate + NADP+ <=> (5Z,13E)-11alpha-Hydroxy-9,15-dioxoprost-5,13-dienoate + NADPH + H+ (R04557, EC 1.3.1.48). Catalysed by prostaglandin reductase 3: 137601457; prostaglandin reductase 1: 137590526; prostaglandin reductase 2: ptgr2.
Prostaglandin E2 => Prostaglandin F2alpha. Prostaglandin F2alpha + NADP+ <=> Prostaglandin E2 + NADPH + H+ (R02581, EC 1.1.1.184, 1.1.1.189). Catalysed by carbonyl reductase 1: 137603619, 137604184, 137604185.
Prostaglandin H2 <=> Prostaglandin D2 (R02266, EC 5.3.99.2). Catalysed by prostaglandin-H2 D-isomerase: 137587583, zgc:153704 (137605858).
Prostaglandin H2 <=> Prostaglandin I2 (R02267, EC 5.3.99.4). Catalysed by prostacyclin synthase: ptgis (137594813), 137594836.
Prostaglandin H2 <=> Thromboxane A2 (R02268, EC 5.3.99.5). Catalysed by thromboxane-A synthase: tbxas1 (137593758), 137594584.
Prostaglandin H2 => Prostaglandin F2alpha. Thioredoxin + Prostaglandin H2 <=> Thioredoxin disulfide + Prostaglandin F2alpha (R09506, EC 1.11.1.20). Catalysed by prostamide/prostaglandin F2alpha synthase: prxl2b (137595554).
Arachidonate => 15(S)-HPETE. Arachidonate + Oxygen <=> 15(S)-HPETE (R01593, EC 1.13.11.33). Catalysed by arachidonate 15-lipoxygenase (second type) / 8-lipoxygenase (S-type): 137600574.
15(S)-HPETE => (15S)-15-Hydroxy-5,8,11-cis-13-trans-eicosatetraenoate. 2 Glutathione + 15(S)-HPETE <=> Glutathione disulfide + (15S)-15-Hydroxy-5,8,11-cis-13-trans-eicosatetraenoate + H2O (R07035, EC 1.11.1.12). Catalysed by phospholipid-hydroperoxide glutathione peroxidase: gpx4a (137599206), 137611999.
Arachidonate => 5(S)-HPETE. Arachidonate + Oxygen <=> 5(S)-HPETE (R01595, EC 1.13.11.34). Catalysed by arachidonate 5-lipoxygenase: alox5a (137603452).
5(S)-HPETE => Leukotriene A4. 5(S)-HPETE <=> Leukotriene A4 + H2O (R03058, EC 1.13.11.34). Catalysed by arachidonate 5-lipoxygenase: alox5a.
Leukotriene A4 => Leukotriene B4. Leukotriene A4 + H2O <=> Leukotriene B4 (R03057, EC 3.3.2.6). Catalysed by leukotriene-A4 hydrolase: lta4h (137588992).
Leukotriene B4 => 12-Keto-leukotriene B4. Leukotriene B4 + NAD+ <=> 12-Keto-leukotriene B4 + H+ + NADH (R03863, EC 1.3.1.48). Catalysed by prostaglandin reductase 3: 137601457; prostaglandin reductase 1: 137590526; prostaglandin reductase 2: ptgr2.
Leukotriene B4 => 12-Keto-leukotriene B4. Leukotriene B4 + NADP+ <=> 12-Keto-leukotriene B4 + H+ + NADPH (R03864, EC 1.3.1.48). Catalysed by prostaglandin reductase 3: 137601457; prostaglandin reductase 1: 137590526; prostaglandin reductase 2: ptgr2.
Leukotriene C4 => Leukotriene D4. Leukotriene C4 + H2O <=> Leukotriene D4 + L-Glutamate (R09875, EC 3.4.19.14). Catalysed by gamma-glutamyltranspeptidase / glutathione hydrolase / leukotriene-C4 hydrolase: ggt5a (137592661), ggt1a (137592894), ggt1b (137608440), ggt5b (137608888).
5(S)-HPETE => 5(S)-HETE. 2 Glutathione + 5(S)-HPETE <=> Glutathione disulfide + 5(S)-HETE + H2O (R07034, EC 1.11.1.12). Catalysed by phospholipid-hydroperoxide glutathione peroxidase: gpx4a, 137611999.
12(S)-HPETE <=> Hepoxilin A3 (R07039, EC 5.4.4.7). Catalysed by hydroperoxy icosatetraenoate dehydratase/isomerase: 137613174, 137613511, 137613544, 137613570.
12(S)-HPETE <=> Hepoxilin B3 (R07040, EC 5.4.4.7). Catalysed by hydroperoxy icosatetraenoate dehydratase/isomerase: 137613174, 137613511, 137613544, 137613570.
12(S)-HPETE => 12(S)-HETE. 2 Glutathione + 12(S)-HPETE <=> Glutathione disulfide + 12(S)-HETE + H2O (R13043, EC 1.11.1.12). Catalysed by phospholipid-hydroperoxide glutathione peroxidase: gpx4a, 137611999.
12(S)-HPETE => 12-OxoETE. 12(S)-HPETE <=> 12-OxoETE + H2O (R13045, EC 4.2.1.152). Catalysed by hydroperoxy icosatetraenoate dehydratase/isomerase: 137613174, 137613511, 137613544, 137613570.
12(R)-HPETE => 12-OxoETE. 12(R)-HPETE <=> 12-OxoETE + H2O (R13044, EC 4.2.1.152). Catalysed by hydroperoxy icosatetraenoate dehydratase/isomerase: 137613174, 137613511, 137613544, 137613570.
Arachidonate => 20-HETE. Arachidonate + [Reduced NADPH---hemoprotein reductase] + Oxygen <=> 20-HETE + [Oxidized NADPH---hemoprotein reductase] + H2O (R07041, EC 1.14.14.80). Catalysed by long-chain fatty acid omega-monooxygenase: cyp2u1 (137600506).
Arachidonate => 19(S)-HETE. Arachidonate + [Reduced NADPH---hemoprotein reductase] + Oxygen <=> 19(S)-HETE + [Oxidized NADPH---hemoprotein reductase] + H2O (R07046, EC 1.14.14.80). Catalysed by long-chain fatty acid omega-monooxygenase: cyp2u1.
14,15-EET => 14,15-DHET. 14,15-EET + H2O <=> 14,15-DHET (R07108, EC 3.3.2.10). Catalysed by soluble epoxide hydrolase / lipid-phosphate phosphatase: ephx2 (137591273).
11,12-EET => 11,12-DHET. 11,12-EET + H2O <=> 11,12-DHET (R07109, EC 3.3.2.10). Catalysed by soluble epoxide hydrolase / lipid-phosphate phosphatase: ephx2.
8,9-EET => 8,9-DHET. 8,9-EET + H2O <=> 8,9-DHET (R07110, EC 3.3.2.10). Catalysed by soluble epoxide hydrolase / lipid-phosphate phosphatase: ephx2.
5,6-EET => 5,6-DHET. 5,6-EET + H2O <=> 5,6-DHET (R07111, EC 3.3.2.10). Catalysed by soluble epoxide hydrolase / lipid-phosphate phosphatase: ephx2.
Arachidonate => 8(S)-HPETE. Arachidonate + Oxygen <=> 8(S)-HPETE (R07053, EC 1.13.11.-). Catalysed by arachidonate 15-lipoxygenase (second type) / 8-lipoxygenase (S-type): 137600574.
